Arginine biosynthesis - Myotis yumanensis (Yuma myotis)
KEGG pathway myum00220
Organism: Myotis yumanensis (Yuma myotis) (Eukaryotes > Animals > Mammals > Chiroptera)
Derived from the reference map by orthology, which does not show that the pathway is active here.
Class: Metabolism > Amino acid metabolism

[Urea cycle (module M00029, partly present)]
1. Ammonia => Carbamoyl phosphate. 2 ATP + Ammonia + CO2 + H2O <=> 2 ADP + Orthophosphate + Carbamoyl phosphate (R00149, EC 6.3.4.16). Catalysed by carbamoyl-phosphate synthase (ammonia): CPS1 (139014979).
2. Carbamoyl phosphate + L-Ornithine => L-Citrulline. Reaction R01398. No gene is listed for this step.
3. L-Citrulline + L-Aspartate => N-(L-Arginino)succinate. ATP + L-Citrulline + L-Aspartate <=> AMP + Diphosphate + N-(L-Arginino)succinate (R01954, EC 6.3.4.5). Catalysed by argininosuccinate synthase: ASS1 (139020686).
4. N-(L-Arginino)succinate => L-Arginine + Fumarate. N-(L-Arginino)succinate <=> Fumarate + L-Arginine (R01086, EC 4.3.2.1). Catalysed by argininosuccinate lyase: ASL (139008997).
5. L-Arginine => L-Ornithine + Urea. L-Arginine + H2O <=> L-Ornithine + Urea (R00551, EC 3.5.3.1). Catalysed by arginase: ARG1 (139012167), ARG2 (139012250).

[Ornithine-ammonia cycle (module M00978, partly present)]
1. Ammonia => L-Glutamine. ATP + L-Glutamate + Ammonia <=> ADP + Orthophosphate + L-Glutamine (R00253, EC 6.3.1.2). Catalysed by glutamine synthetase: GLUL (138996009).
2. L-Glutamine => Carbamoyl phosphate. 2 ATP + L-Glutamine + HCO3- + H2O <=> 2 ADP + Orthophosphate + L-Glutamate + Carbamoyl phosphate (R00575, EC 6.3.5.5). Catalysed by carbamoyl-phosphate synthase / aspartate carbamoyltransferase / dihydroorotase: CAD (139019765).
3. Carbamoyl phosphate => L-Citrulline. Reaction R01398. No gene is listed for this step.
4. L-Citrulline => N-(L-Arginino)succinate. Reaction R01954 (ASS1), as in step 3 of module M00029.
5. N-(L-Arginino)succinate => L-Arginine. Reaction R01086 (ASL), as in step 4 of module M00029.
6. L-Arginine => CO2 + Ammonia. Reaction R13308. No gene is listed for this step.

[Further reactions]
* L-Glutamate => N-Acetyl-L-glutamate. Acetyl-CoA + L-Glutamate <=> CoA + N-Acetyl-L-glutamate (R00259, EC 2.3.1.1). Catalysed by N-acetylglutamate synthase: NAGS (138993752).
* N-Acetylornithine => L-Ornithine. N-Acetylornithine + H2O <=> Acetate + L-Ornithine (R00669, EC 3.5.1.14). Catalysed by aminoacylase: ACY1 (138992511).
* L-Glutamate <=> Ammonia. L-Glutamate + NAD+ + H2O <=> 2-Oxoglutarate + Ammonia + NADH + H+ (R00243, EC 1.4.1.3). Catalysed by glutamate dehydrogenase (NAD(P)+): GLUD1 (139022114).
* L-Glutamate <=> Ammonia. L-Glutamate + NADP+ + H2O <=> 2-Oxoglutarate + Ammonia + NADPH + H+ (R00248, EC 1.4.1.3). Catalysed by glutamate dehydrogenase (NAD(P)+): GLUD1.
* L-Arginine <=> L-Citrulline. 2 L-Arginine + 4 Oxygen + 3 NADPH + 3 H+ <=> 2 Nitric oxide + 2 L-Citrulline + 3 NADP+ + 4 H2O (R00557, EC 1.14.13.39). Catalysed by nitric-oxide synthase, brain: NOS1 (138997673); nitric-oxide synthase, inducible: NOS2 (138993670); nitric-oxide synthase, endothelial: NOS3 (139016076).
* L-Glutamine => Ammonia. L-Glutamine + H2O <=> L-Glutamate + Ammonia (R00256, EC 3.5.1.2, 6.3.5.5). Catalysed by glutaminase: GLS2 (139007018), GLS (139014870); carbamoyl-phosphate synthase / aspartate carbamoyltransferase / dihydroorotase: CAD.
* 2-Oxoglutarate => L-Glutamate. L-Alanine + 2-Oxoglutarate <=> Pyruvate + L-Glutamate (R00258, EC 2.6.1.2). Catalysed by alanine transaminase: GPT (138993356), GPT2 (138997448).
* 2-Oxoglutarate => L-Glutamate. L-Aspartate + 2-Oxoglutarate <=> Oxaloacetate + L-Glutamate (R00355, EC 2.6.1.1). Catalysed by aspartate aminotransferase, cytoplasmic: GOT1L1 (139004882), GOT1 (139021828); aspartate aminotransferase, mitochondrial: GOT2 (138996739).
